L-tryptophan degradation via pyruvate pathway in Alkalicella caledoniensis

Class: Amino-acid degradation. Proteins placed by automatic annotation (unreviewed entries).

Sub-pathway: indole and pyruvate from L-tryptophan
Step 1 of 1: tryptophanase (EC 4.1.99.1). Genes: tnaA (HYG86_02730, A0A7G9W4Y8)
  L-tryptophan + H2O = indole + pyruvate + NH4(+) [RHEA:19553]
